A KEGG organism pathway
Organism: Candidatus Ruthia magnifica (Calyptogena magnifica) (Prokaryotes > Bacteria > other Gammaproteobacteria > Ruthturnera)
The steps and any description are KEGG's general ones. This genome's genes are matched to them by orthology.

Reactions:
* UDP-N-acetyl-alpha-D-glucosamine => UDP-N-acetyl-3-(1-carboxyvinyl)-D-glucosamine. Phosphoenolpyruvate + UDP-N-acetyl-alpha-D-glucosamine <=> UDP-N-acetyl-3-(1-carboxyvinyl)-D-glucosamine + Orthophosphate (R00660, EC 2.5.1.7). Catalysed by UDP-N-acetylglucosamine 1-carboxyvinyltransferase: Rmag_0600.
* UDP-N-acetyl-3-(1-carboxyvinyl)-D-glucosamine => UDP-N-acetylmuramate. UDP-N-acetylmuramate + NAD+ <=> UDP-N-acetyl-3-(1-carboxyvinyl)-D-glucosamine + NADH + H+ (R03191, EC 1.3.1.98). Catalysed by UDP-N-acetylmuramate dehydrogenase: Rmag_0758.
* UDP-N-acetylmuramate => UDP-N-acetylmuramoyl-L-alanine. ATP + UDP-N-acetylmuramate + L-Alanine <=> ADP + Orthophosphate + UDP-N-acetylmuramoyl-L-alanine (R03193, EC 6.3.2.8). Catalysed by UDP-N-acetylmuramate--alanine ligase: Rmag_0757.
* UDP-N-acetylmuramoyl-L-alanine => UDP-N-acetylmuramoyl-L-alanyl-D-glutamate. ATP + UDP-N-acetylmuramoyl-L-alanine + D-Glutamate <=> ADP + Orthophosphate + UDP-N-acetylmuramoyl-L-alanyl-D-glutamate (R02783, EC 6.3.2.9). Catalysed by UDP-N-acetylmuramoylalanine--D-glutamate ligase: Rmag_0766.
* UDP-N-acetylmuramoyl-L-alanyl-gamma-D-glutamyl-L-lysine + D-Alanyl-D-alanine => UDPMurNAc(oyl-L-Ala-D-gamma-Glu-L-Lys-D-Ala-D-Ala). ATP + UDP-N-acetylmuramoyl-L-alanyl-gamma-D-glutamyl-L-lysine + D-Alanyl-D-alanine <=> ADP + Orthophosphate + UDPMurNAc(oyl-L-Ala-D-gamma-Glu-L-Lys-D-Ala-D-Ala) (R04573, EC 6.3.2.10). Catalysed by UDP-N-acetylmuramoyl-tripeptide--D-alanyl-D-alanine ligase: Rmag_0153.
* UDPMurNAc(oyl-L-Ala-D-gamma-Glu-L-Lys-D-Ala-D-Ala) + di-trans,poly-cis-Undecaprenyl phosphate => MurAc(oyl-L-Ala-D-gamma-Glu-L-Lys-D-Ala-D-Ala)-diphospho-undecaprenol. UDPMurNAc(oyl-L-Ala-D-gamma-Glu-L-Lys-D-Ala-D-Ala) + di-trans,poly-cis-Undecaprenyl phosphate <=> UMP + MurAc(oyl-L-Ala-D-gamma-Glu-L-Lys-D-Ala-D-Ala)-diphospho-undecaprenol (R05629, EC 2.7.8.13). Catalysed by phospho-N-acetylmuramoyl-pentapeptide-transferase: Rmag_0309.
* MurAc(oyl-L-Ala-D-gamma-Glu-L-Lys-D-Ala-D-Ala)-diphospho-undecaprenol => Undecaprenyl-diphospho-N-acetylmuramoyl-(N-acetylglucosamine)-L-alanyl-gamma-D-glutamyl-L-lysyl-D-alanyl-D-alanine. MurAc(oyl-L-Ala-D-gamma-Glu-L-Lys-D-Ala-D-Ala)-diphospho-undecaprenol + UDP-N-acetyl-alpha-D-glucosamine <=> Undecaprenyl-diphospho-N-acetylmuramoyl-(N-acetylglucosamine)-L-alanyl-gamma-D-glutamyl-L-lysyl-D-alanyl-D-alanine + UDP (R05662, EC 2.4.1.227). Catalysed by UDP-N-acetylglucosamine--N-acetylmuramyl-(pentapeptide) pyrophosphoryl-undecaprenol N-acetylglucosamine transferase: Rmag_0500.
* UDP-N-acetylmuramoyl-L-alanyl-D-glutamate => UDP-N-acetylmuramoyl-L-alanyl-gamma-D-glutamyl-meso-2,6-diaminopimelate. ATP + UDP-N-acetylmuramoyl-L-alanyl-D-glutamate + meso-2,6-Diaminoheptanedioate <=> ADP + Orthophosphate + UDP-N-acetylmuramoyl-L-alanyl-gamma-D-glutamyl-meso-2,6-diaminopimelate (R02788, EC 6.3.2.13). Catalysed by UDP-N-acetylmuramoyl-L-alanyl-D-glutamate--2,6-diaminopimelate ligase: Rmag_0155.
* UDP-N-acetylmuramoyl-L-alanyl-gamma-D-glutamyl-meso-2,6-diaminopimelate + D-Alanyl-D-alanine => UDP-N-acetylmuramoyl-L-alanyl-D-glutamyl-6-carboxy-L-lysyl-D-alanyl-D-alanine. ATP + UDP-N-acetylmuramoyl-L-alanyl-gamma-D-glutamyl-meso-2,6-diaminopimelate + D-Alanyl-D-alanine <=> ADP + Orthophosphate + UDP-N-acetylmuramoyl-L-alanyl-D-glutamyl-6-carboxy-L-lysyl-D-alanyl-D-alanine (R04617, EC 6.3.2.10). Catalysed by UDP-N-acetylmuramoyl-tripeptide--D-alanyl-D-alanine ligase: Rmag_0153.
* UDP-N-acetylmuramoyl-L-alanyl-D-glutamyl-6-carboxy-L-lysyl-D-alanyl-D-alanine + di-trans,poly-cis-Undecaprenyl phosphate => Undecaprenyl-diphospho-N-acetylmuramoyl-L-alanyl-D-glutamyl-meso-2,6-diaminopimeloyl-D-alanyl-D-alanine. UDP-N-acetylmuramoyl-L-alanyl-D-glutamyl-6-carboxy-L-lysyl-D-alanyl-D-alanine + di-trans,poly-cis-Undecaprenyl phosphate <=> UMP + Undecaprenyl-diphospho-N-acetylmuramoyl-L-alanyl-D-glutamyl-meso-2,6-diaminopimeloyl-D-alanyl-D-alanine (R05630, EC 2.7.8.13). Catalysed by phospho-N-acetylmuramoyl-pentapeptide-transferase: Rmag_0309.
* Undecaprenyl-diphospho-N-acetylmuramoyl-L-alanyl-D-glutamyl-meso-2,6-diaminopimeloyl-D-alanyl-D-alanine => Undecaprenyl-diphospho-N-acetylmuramoyl-(N-acetylglucosamine)-L-alanyl-D-glutamyl-meso-2,6-diaminopimeloyl-D-alanyl-D-alanine. Undecaprenyl-diphospho-N-acetylmuramoyl-L-alanyl-D-glutamyl-meso-2,6-diaminopimeloyl-D-alanyl-D-alanine + UDP-N-acetyl-alpha-D-glucosamine <=> Undecaprenyl-diphospho-N-acetylmuramoyl-(N-acetylglucosamine)-L-alanyl-D-glutamyl-meso-2,6-diaminopimeloyl-D-alanyl-D-alanine + UDP (R05032, EC 2.4.1.227). Catalysed by UDP-N-acetylglucosamine--N-acetylmuramyl-(pentapeptide) pyrophosphoryl-undecaprenol N-acetylglucosamine transferase: Rmag_0500.
* UDP-N-acetyl-3-(1-carboxyvinyl)-D-glucosamine => UDP-N-acetylmuramate. UDP-N-acetylmuramate + NADP+ <=> UDP-N-acetyl-3-(1-carboxyvinyl)-D-glucosamine + NADPH + H+ (R03192, EC 1.3.1.98). Catalysed by UDP-N-acetylmuramate dehydrogenase: Rmag_0758.
* D-Alanine <=> D-Alanyl-D-alanine. ATP + 2 D-Alanine <=> ADP + Orthophosphate + D-Alanyl-D-alanine (R01150, EC 6.3.2.4). Catalysed by D-alanine-D-alanine ligase: Rmag_0759.
* trans,trans-Farnesyl diphosphate => di-trans,poly-cis-Undecaprenyl diphosphate. trans,trans-Farnesyl diphosphate + 8 Isopentenyl diphosphate <=> di-trans,poly-cis-Undecaprenyl diphosphate + 8 Diphosphate (R06447, EC 2.5.1.31). Catalysed by undecaprenyl diphosphate synthase: Rmag_0027.
* di-trans,poly-cis-Undecaprenyl diphosphate => di-trans,poly-cis-Undecaprenyl phosphate. di-trans,poly-cis-Undecaprenyl diphosphate + H2O <=> di-trans,poly-cis-Undecaprenyl phosphate + Orthophosphate (R05627, EC 3.6.1.27). Catalysed by undecaprenyl-diphosphatase: Rmag_0439.

Other genes on the map:
* Rmag_0501: cell division-specific peptidoglycan biosynthesis regulator FtsW [K03588; EC 2.4.99.28]
* Rmag_0471: cell elongation-specific peptidoglycan biosynthesis regulator RodA [K05837; EC 2.4.99.28]
* Rmag_0797: peptidoglycan glycosyltransferase [K05515; EC 3.4.16.4]
* Rmag_0296: peptidoglycan synthetase FtsI [K03587; EC 3.4.16.4]
* Rmag_0470: penicillin-binding protein 6, Serine peptidase, MEROPS family S11 [K07258; EC 3.4.16.4]

Name of this pathway: Peptidoglycan biosynthesis - Candidatus Ruthia magnifica (Calyptogena magnifica)
KEGG pathway rma00550
Class: Metabolism > Glycan biosynthesis and metabolism

Peptidoglycan is a macromolecule made of long aminosugar strands cross-linked by short peptides. It forms the cell wall in bacteria surrounding the cytoplasmic membrane. The glycan strands are typically comprised of repeating N-acetylglucosamine (GlcNAc) and N-acetylmuramic acid (MurNAc) disaccharides. Each MurNAc is linked to a peptide of three to five amino acid residues. Disaccharide subunits are first assembled on the cytoplasmic side of the bacterial membrane on a polyisoprenoid anchor (lipid I and II). Polymerization of disaccharide subunits by transglycosylases and cross-linking of glycan strands by transpeptidases occur on the other side of the membrane. Bacterial cell wall biosynthesis inhibitors form a major class of antibiotics.
